Organism: Glycocaulis alkaliphilus. Proteins placed by automatic annotation (unreviewed entries).

Member: phosphatidylglycerol--prolipoprotein diacylglyceryl transferase (EC 2.5.1.145). Genes: lgt (X907_0439, A0A3T0E6Z1)
  L-cysteinyl-[prolipoprotein] + a 1,2-diacyl-sn-glycero-3-phospho-(1'-sn-glycerol) = an S-1,2-diacyl-sn-glyceryl-L-cysteinyl-[prolipoprotein] + sn-glycerol 1-phosphate + H(+) [RHEA:56712]

Pathway: lipoprotein biosynthesis (diacylglyceryl transfer) (protein modification) in Glycocaulis alkaliphilus.
